Organism: Roseateles toxinivorans. Proteins placed by automatic annotation (unreviewed entries).

Member: molybdopterin synthase (EC 2.8.1.12). Genes: DES47_101383 (A0A4R6QSZ0)
  2 [molybdopterin-synthase sulfur-carrier protein]-C-terminal-Gly-aminoethanethioate + cyclic pyranopterin phosphate + H2O = molybdopterin + 2 [molybdopterin-synthase sulfur-carrier protein]-C-terminal Gly-Gly + 2 H(+) [RHEA:26333]
Member: molybdopterin adenylyltransferase (EC 2.7.7.75). Genes: DES47_101941 (A0A4R6QTZ5)
  molybdopterin + ATP + H(+) = adenylyl-molybdopterin + diphosphate [RHEA:31331]
Member: molybdopterin molybdotransferase (EC 2.10.1.1). Genes: DES47_101351 (A0A4R6QS07), DES47_101381 (A0A4R6QS33)
  adenylyl-molybdopterin + molybdate = Mo-molybdopterin + AMP + H(+) [RHEA:35047]
Member: GTP 3',8-cyclase (EC 4.1.99.22). Genes: moaA (DES47_101354, A0A4R6QSI7)
  GTP + AH2 + S-adenosyl-L-methionine = (8S)-3',8-cyclo-7,8-dihydroguanosine 5'-triphosphate + 5'-deoxyadenosine + L-methionine + A + H(+) [RHEA:49576]
Member: cyclic pyranopterin monophosphate synthase (EC 4.6.1.17). Genes: moaC (DES47_102822, A0A4R6QPY2)
  (8S)-3',8-cyclo-7,8-dihydroguanosine 5'-triphosphate = cyclic pyranopterin phosphate + diphosphate [RHEA:49580]

Pathway: molybdopterin biosynthesis (cofactor biosynthesis) in Roseateles toxinivorans.
